Organism: Candidatus Entotheonella gemina. Proteins placed by automatic annotation (unreviewed entries).

Sub-pathway: L-glutamate 5-semialdehyde from L-glutamate
Step 1 of 2: glutamate 5-kinase (EC 2.7.2.11). Genes: proB (ETSY2_42765, W4LL85)
  L-glutamate + ATP = L-glutamyl 5-phosphate + ADP [RHEA:14877]
Step 2 of 2: glutamate-5-semialdehyde dehydrogenase (EC 1.2.1.41). Genes: proA (ETSY2_01725, W4MFT8)
  L-glutamate 5-semialdehyde + phosphate + NADP(+) = L-glutamyl 5-phosphate + NADPH + H(+) [RHEA:19541]

Pathway: L-proline biosynthesis (amino-acid biosynthesis) in Candidatus Entotheonella gemina.
